Glycolysis in Chiayiivirga flava

Class: Carbohydrate degradation. Proteins placed by automatic annotation (unreviewed entries).

Sub-pathway: D-glyceraldehyde 3-phosphate and glycerone phosphate from D-glucose
Step 2 of 4: glucose-6-phosphate isomerase (EC 5.3.1.9). Genes: pgi (HNQ52_000522, A0A7W8FYE0)
  alpha-D-glucose 6-phosphate = beta-D-fructose 6-phosphate [RHEA:11816]
Step 3 of 4: diphosphate--fructose-6-phosphate 1-phosphotransferase (EC 2.7.1.90). Genes: pfp (HNQ52_001098, A0A7W8D443)
  beta-D-fructose 6-phosphate + diphosphate = beta-D-fructose 1,6-bisphosphate + phosphate + H(+) [RHEA:13613]
Step 4 of 4: fructose-bisphosphate aldolase (EC 4.1.2.13). Genes: HNQ52_002276 (A0A7W8D8V4)
  beta-D-fructose 1,6-bisphosphate = D-glyceraldehyde 3-phosphate + dihydroxyacetone phosphate [RHEA:14729]

Sub-pathway: D-glyceraldehyde 3-phosphate from glycerone phosphate
Step 1 of 1: triose-phosphate isomerase (EC 5.3.1.1). Genes: tpiA (HNQ52_000255, A0A7W8FZ28)
  D-glyceraldehyde 3-phosphate = dihydroxyacetone phosphate [RHEA:18585]

Sub-pathway: pyruvate from D-glyceraldehyde 3-phosphate
Step 2 of 5: phosphoglycerate kinase (EC 2.7.2.3). Genes: pgk (HNQ52_002209, A0A7W8G0S7)
  (2R)-3-phosphoglycerate + ATP = (2R)-3-phospho-glyceroyl phosphate + ADP [RHEA:14801]
Step 3 of 5: phosphoglycerate mutase (2,3-diphosphoglycerate-dependent) (EC 5.4.2.11); phosphoglycerate mutase (2,3-diphosphoglycerate-independent) (EC 5.4.2.12). Genes: gpmI (HNQ52_001671, A0A7W8D7I4)
  (2R)-2-phosphoglycerate = (2R)-3-phosphoglycerate [RHEA:15901]
Step 4 of 5: phosphopyruvate hydratase (EC 4.2.1.11). Genes: eno (HNQ52_003058, A0A7W8D7R9)
  (2R)-2-phosphoglycerate = phosphoenolpyruvate + H2O [RHEA:10164]
Step 5 of 5: pyruvate kinase (EC 2.7.1.40). Genes: HNQ52_002325 (A0A7W8G2J2)
  pyruvate + ATP = phosphoenolpyruvate + ADP + H(+) [RHEA:18157]
